EMBL GEMs Desulfosporosinus meridiei DSM 13257: Cell Envelope Biosynthesis
Organism: Desulfosporosinus meridiei DSM 13257
111 reactions and 42 genes.
The model file names no subsystems; reactions are grouped by the subsystem or pathway that their identifiers have in BiGG, VMH, KEGG or MetaCyc, so a group may be only a fragment of its pathway.

reaction | equation | compartment | EC | gene rule | PMID
3OAR40: 3-oxoacyl-[acyl-carrier-protein] reductase (n-C4:0) | Acetoacetyl-ACP + H+ + NADPH <-> (3R)-3-Hydroxyacyl-[acyl-carrier protein] + NADP+ | cytosol | 1.1.1.100 | WP_014901529.1 or WP_014902788.1 or WP_014904490.1 | -
3HAD40: 3-hydroxyacyl-[acyl-carrier-protein] dehydratase (n-C4:0) | (3R)-3-Hydroxyacyl-[acyl-carrier protein] -> But-2-enoyl-[acyl-carrier protein] + H2O | cytosol | 4.2.1.58 | WP_014905254.1 | -
EAR40x: Enoyl-[acyl-carrier-protein] reductase (NADH) (n-C4:0) | But-2-enoyl-[acyl-carrier protein] + H+ + NADH -> Butyryl-ACP (n-C4:0ACP) + NAD+ | cytosol | 2.3.1.- | WP_014904492.1 | -
3OAS60: 3-oxoacyl-[acyl-carrier-protein] synthase (n-C6:0) | Butyryl-ACP (n-C4:0ACP) + H+ + Malonyl-[acyl-carrier protein] -> 3-Oxohexanoyl-[acyl-carrier protein] + Acyl carrier protein + CO2 | cytosol | 2.3.1.86 | WP_014904487.1 or WP_014904493.1 | -
3OAR60: 3-oxoacyl-[acyl-carrier-protein] reductase (n-C6:0) | 3-Oxohexanoyl-[acyl-carrier protein] + H+ + NADPH <-> (R)-3-Hydroxyhexanoyl-[acyl-carrier protein] + NADP+ | cytosol | 2.3.1.86 | WP_014901529.1 or WP_014902788.1 or WP_014904490.1 | -
3HAD60: 3-hydroxyacyl-[acyl-carrier-protein] dehydratase (n-C6:0) | (R)-3-Hydroxyhexanoyl-[acyl-carrier protein] -> H2O + Trans-Hex-2-enoyl-[acyl-carrier protein] | cytosol | 4.2.1.59 | WP_014905254.1 | -
EAR60x: Enoyl-[acyl-carrier-protein] reductase (NADH) (n-C6:0) | H+ + NADH + Trans-Hex-2-enoyl-[acyl-carrier protein] -> Hexanoyl-ACP (n-C6:0ACP) + NAD+ | cytosol | 2.3.1.- | WP_014904492.1 | -
3OAS80: 3-oxoacyl-[acyl-carrier-protein] synthase (n-C8:0) | H+ + Hexanoyl-ACP (n-C6:0ACP) + Malonyl-[acyl-carrier protein] -> 3-Oxooctanoyl-[acyl-carrier protein] + Acyl carrier protein + CO2 | cytosol | 2.3.1.86 | WP_014904487.1 or WP_014904493.1 | -
3OAR80: 3-oxoacyl-[acyl-carrier-protein] reductase (n-C8:0) | 3-Oxooctanoyl-[acyl-carrier protein] + H+ + NADPH <-> (R)-3-Hydroxyoctanoyl-[acyl-carrier protein] + NADP+ | cytosol | 2.3.1.86 | WP_014901529.1 or WP_014902788.1 or WP_014904490.1 | -
3HAD80: 3-hydroxyacyl-[acyl-carrier-protein] dehydratase (n-C8:0) | (R)-3-Hydroxyoctanoyl-[acyl-carrier protein] -> H2O + Trans-Oct-2-enoyl-[acyl-carrier protein] | cytosol | 4.2.1.59 | WP_014905254.1 | -
EAR80x: Enoyl-[acyl-carrier-protein] reductase (NADH) (n-C8:0) | H+ + NADH + Trans-Oct-2-enoyl-[acyl-carrier protein] -> NAD+ + Octanoyl-ACP (n-C8:0ACP) | cytosol | 2.3.1.- | WP_014904492.1 | -
3OAS100: 3-oxoacyl-[acyl-carrier-protein] synthase (n-C10:0) | H+ + Malonyl-[acyl-carrier protein] + Octanoyl-ACP (n-C8:0ACP) -> 3-Oxodecanoyl-[acyl-carrier protein] + Acyl carrier protein + CO2 | cytosol | 2.3.1.86 | WP_014904487.1 or WP_014904493.1 | -
3OAR100: 3-oxoacyl-[acyl-carrier-protein] reductase (n-C10:0) | 3-Oxodecanoyl-[acyl-carrier protein] + H+ + NADPH <-> (R)-3-Hydroxydecanoyl-[acyl-carrier protein] + NADP+ | cytosol | 2.3.1.86 | WP_014901529.1 or WP_014902788.1 or WP_014904490.1 | -
3HAD100: 3-hydroxyacyl-[acyl-carrier-protein] dehydratase (n-C10:0) | (R)-3-Hydroxydecanoyl-[acyl-carrier protein] -> H2O + Trans-Dec-2-enoyl-[acyl-carrier protein] | cytosol | 4.2.1.59 | WP_014905254.1 | -
EAR100x: Enoyl-[acyl-carrier-protein] reductase (NADH) (n-C10:0) | H+ + NADH + Trans-Dec-2-enoyl-[acyl-carrier protein] -> Decanoyl-ACP (n-C10:0ACP) + NAD+ | cytosol | 2.3.1.- | WP_014904492.1 | -
3OAS120: 3-oxoacyl-[acyl-carrier-protein] synthase (n-C12:0) | Decanoyl-ACP (n-C10:0ACP) + H+ + Malonyl-[acyl-carrier protein] -> 3-Oxododecanoyl-[acyl-carrier protein] + Acyl carrier protein + CO2 | cytosol | 2.3.1.86 | WP_014904487.1 or WP_014904493.1 | -
3OAR120: 3-oxoacyl-[acyl-carrier-protein] reductase (n-C12:0) | 3-Oxododecanoyl-[acyl-carrier protein] + H+ + NADPH <-> (R)-3-Hydroxydodecanoyl-[acyl-carrier protein] + NADP+ | cytosol | 2.3.1.86 | WP_014901529.1 or WP_014902788.1 or WP_014904490.1 | -
3HAD120: 3-hydroxyacyl-[acyl-carrier-protein] dehydratase (n-C12:0) | (R)-3-Hydroxydodecanoyl-[acyl-carrier protein] -> H2O + Trans-Dodec-2-enoyl-[acyl-carrier protein] | cytosol | 4.2.1.59 | WP_014905254.1 | -
EAR120x: Enoyl-[acyl-carrier-protein] reductase (NADH) (n-C12:0) | H+ + NADH + Trans-Dodec-2-enoyl-[acyl-carrier protein] -> Dodecanoyl-ACP (n-C12:0ACP) + NAD+ | cytosol | 2.3.1.- | WP_014904492.1 | -
3OAS140: 3-oxoacyl-[acyl-carrier-protein] synthase (n-C14:0) | Dodecanoyl-ACP (n-C12:0ACP) + H+ + Malonyl-[acyl-carrier protein] -> 3-Oxotetradecanoyl-[acyl-carrier protein] + Acyl carrier protein + CO2 | cytosol | 2.3.1.86 | WP_014904487.1 or WP_014904493.1 | -
3OAR140: 3-oxoacyl-[acyl-carrier-protein] reductase (n-C14:0) | 3-Oxotetradecanoyl-[acyl-carrier protein] + H+ + NADPH <-> (R)-3-Hydroxytetradecanoyl-[acyl-carrier protein] + NADP+ | cytosol | 2.3.1.86 | WP_014901529.1 or WP_014902788.1 or WP_014904490.1 | -
3HAD140: 3-hydroxyacyl-[acyl-carrier-protein] dehydratase (n-C14:0) | (R)-3-Hydroxytetradecanoyl-[acyl-carrier protein] -> H2O + Trans-Tetradec-2-enoyl-[acyl-carrier protein] | cytosol | 4.2.1.59 | WP_014905254.1 | -
EAR140x: Enoyl-[acyl-carrier-protein] reductase (NADH) (n-C14:0) | H+ + NADH + Trans-Tetradec-2-enoyl-[acyl-carrier protein] -> Myristoyl-ACP (n-C14:0ACP) + NAD+ | cytosol | 2.3.1.- | WP_014904492.1 | -
3OAS160: 3-oxoacyl-[acyl-carrier-protein] synthase (n-C16:0) | H+ + Malonyl-[acyl-carrier protein] + Myristoyl-ACP (n-C14:0ACP) -> 3-Oxohexadecanoyl-[acyl-carrier protein] + Acyl carrier protein + CO2 | cytosol | 2.3.1.86 | WP_014904487.1 or WP_014904493.1 | -
3OAR160: 3-oxoacyl-[acyl-carrier-protein] reductase (n-C16:0) | 3-Oxohexadecanoyl-[acyl-carrier protein] + H+ + NADPH <-> R-3-hydroxypalmitoyl-[acyl-carrier protein] + NADP+ | cytosol | 2.3.1.86 | WP_014901529.1 or WP_014902788.1 or WP_014904490.1 | -
3HAD160: 3-hydroxyacyl-[acyl-carrier-protein] dehydratase (n-C16:0) | R-3-hydroxypalmitoyl-[acyl-carrier protein] -> H2O + Trans-Hexadec-2-enoyl-[acyl-carrier protein] | cytosol | 4.2.1.59 | WP_014905254.1 | -
EAR160x: Enoyl-[acyl-carrier-protein] reductase (NADH) (n-C16:0) | H+ + NADH + Trans-Hexadec-2-enoyl-[acyl-carrier protein] -> NAD+ + Palmitoyl-ACP (n-C16:0ACP) | cytosol | 1.3.1.9 | WP_014904492.1 | -
3OAS180: 3-oxoacyl-[acyl-carrier-protein] synthase (n-C18:0) | H+ + Malonyl-[acyl-carrier protein] + Palmitoyl-ACP (n-C16:0ACP) -> 3-Oxooctadecanoyl-[acyl-carrier protein] + Acyl carrier protein + CO2 | cytosol | 2.3.1.41 | WP_014904487.1 or WP_014904493.1 | -
3OAR180: 3-oxoacyl-[acyl-carrier-protein] reductase (n-C18:0) | 3-Oxooctadecanoyl-[acyl-carrier protein] + H+ + NADPH <-> (R)-3-Hydroxyoctadecanoyl-[acyl-carrier protein] + NADP+ | cytosol | 1.1.1.100 | WP_014901529.1 or WP_014902788.1 or WP_014904490.1 | -
3HAD180: 3-hydroxyacyl-[acyl-carrier-protein] dehydratase (n-C18:0) | (R)-3-Hydroxyoctadecanoyl-[acyl-carrier protein] -> H2O + Trans-octadec-2-enoyl-[acyl-carrier protein] | cytosol | 4.2.1.61 | WP_014905254.1 | -
EAR180x: Enoyl-[acyl-carrier-protein] reductase (NADH) (n-C18:0) | H+ + NADH + Trans-octadec-2-enoyl-[acyl-carrier protein] -> NAD+ + Octadecanoyl-ACP (n-C18:0ACP) | cytosol | 1.3.1.9 | WP_014904492.1 | -
AACPS1: Acyl-[acyl-carrier-protein] synthetase (n-C14:0) | Acyl carrier protein + ATP + Tetradecanoate (n-C14:0) -> AMP + Myristoyl-ACP (n-C14:0ACP) + Diphosphate | cytosol | 6.2.1.20 | WP_014903231.1 | -
AACPS2: Acyl-[acyl-carrier-protein] synthetase  (n-C14:1) | Acyl carrier protein + ATP + Tetradecenoate (n-C14:1) -> AMP + Diphosphate + Cis-tetradec-7-enoyl-[acyl-carrier protein] (n-C14:1) | cytosol | 6.2.1.20 | WP_014903231.1 | -
3OAS161: 3-oxoacyl-[acyl-carrier-protein] synthase (n-C16:1) | H+ + Malonyl-[acyl-carrier protein] + Cis-tetradec-7-enoyl-[acyl-carrier protein] (n-C14:1) -> 3-oxo-cis-palm-9-eoyl-[acyl-carrier protein] + Acyl carrier protein + CO2 | cytosol | 2.3.1.41 | WP_014904487.1 or WP_014904493.1 | -
3OAR161: 3-oxoacyl-[acyl-carrier-protein] reductase (n-C16:1) | 3-oxo-cis-palm-9-eoyl-[acyl-carrier protein] + H+ + NADPH -> (R)-3-hydroxy-cis-palm-9-eoyl-[acyl-carrier protein] + NADP+ | cytosol | 1.1.1.100 | WP_014901529.1 or WP_014902788.1 or WP_014904490.1 | -
3HAD161: 3-hydroxyacyl-[acyl-carrier-protein] dehydratase (n-C16:1) | (R)-3-hydroxy-cis-palm-9-eoyl-[acyl-carrier protein] -> H2O + Trans-3-cis-9-palmitoleoyl-[acyl-carrier protein] | cytosol | 4.2.1.61 | WP_014905254.1 | -
EAR161x: Enoyl-[acyl-carrier-protein] reductase (NADH) (n-C16:1) | H+ + NADH + Trans-3-cis-9-palmitoleoyl-[acyl-carrier protein] -> Cis-hexadec-9-enoyl-[acyl-carrier protein] (n-C16:1) + NAD+ | cytosol | 1.3.1.9 | WP_014904492.1 | -
3OAS181: 3-oxoacyl-[acyl-carrier-protein] synthase (n-C18:1) | H+ + Cis-hexadec-9-enoyl-[acyl-carrier protein] (n-C16:1) + Malonyl-[acyl-carrier protein] -> 3-oxo-cis-vacc-11-enoyl-[acyl-carrier protein] + Acyl carrier protein + CO2 | cytosol | 2.3.1.179 | WP_014904487.1 or WP_014904493.1 | -
3OAR181: 3-oxoacyl-[acyl-carrier-protein] reductase (n-C18:1) | 3-oxo-cis-vacc-11-enoyl-[acyl-carrier protein] + H+ + NADPH -> (R)-3-hydroxy-cis-vacc-11-enoyl-[acyl-carrier protein] + NADP+ | cytosol | 1.1.1.100 | WP_014901529.1 or WP_014902788.1 or WP_014904490.1 | -
3HAD181: 3-hydroxyacyl-[acyl-carrier-protein] dehydratase (n-C18:1) | (R)-3-hydroxy-cis-vacc-11-enoyl-[acyl-carrier protein] -> H2O + Trans-3-cis-11-vacceoyl-[acyl-carrier protein] | cytosol | 4.2.1.61 | WP_014905254.1 | -
EAR181x: Enoyl-[acyl-carrier-protein] reductase (NADH) (n-C18:1) | H+ + NADH + Trans-3-cis-11-vacceoyl-[acyl-carrier protein] -> NAD+ + Cis-octadec-11-enoyl-[acyl-carrier protein] (n-C18:1) | cytosol | 1.3.1.9 | WP_014904492.1 | -
AACPS3: Acyl-[acyl-carrier-protein] synthetase  (n-C16:0) | Acyl carrier protein + ATP + Hexadecanoate (n-C16:0) -> AMP + Palmitoyl-ACP (n-C16:0ACP) + Diphosphate | cytosol | 6.2.1.20 | WP_014903231.1 | -
AACPS4: Acyl-[acyl-carrier-protein] synthetase  (n-C16:1) | Acyl carrier protein + ATP + Hexadecenoate (n-C16:1) -> AMP + Cis-hexadec-9-enoyl-[acyl-carrier protein] (n-C16:1) + Diphosphate | cytosol | - | WP_014903231.1 | -
AACPS5: Acyl-[acyl-carrier-protein] synthetase  (n-C18:1) | Acyl carrier protein + ATP + Octadecenoate (n-C18:1) -> AMP + Cis-octadec-11-enoyl-[acyl-carrier protein] (n-C18:1) + Diphosphate | cytosol | - | WP_014903231.1 | -
AACPS6: Acyl-[acyl-carrier-protein] synthetase  (n-C18:0) | Acyl carrier protein + ATP + Octadecanoate (n-C18:0) -> AMP + Octadecanoyl-ACP (n-C18:0ACP) + Diphosphate | cytosol | 6.2.1.20 | WP_014903231.1 | -
AACPS7: Acyl-[acyl-carrier-protein] synthetase  (n-C12:0) | Acyl carrier protein + ATP + Dodecanoate (n-C12:0) -> AMP + Dodecanoyl-ACP (n-C12:0ACP) + Diphosphate | cytosol | 6.2.1. | WP_014903231.1 | -
AACPS8: Acyl-[acyl-carrier-protein] synthetase  (n-C10:0) | Acyl carrier protein + ATP + Decanoate (n-C10:0) -> AMP + Decanoyl-ACP (n-C10:0ACP) + Diphosphate | cytosol | 6.2.1.20 | WP_014903231.1 | -
AACPS9: Acyl-[acyl-carrier-protein] synthetase  (n-C8:0) | Acyl carrier protein + ATP + Octanoate (n-C8:0) -> AMP + Octanoyl-ACP (n-C8:0ACP) + Diphosphate | cytosol | 6.2.1. | WP_014903231.1 | -
T2DECAI: Trans-2-decenoyl-ACP isomerase | Trans-Dec-2-enoyl-[acyl-carrier protein] <-> Cis-dec-3-enoyl-[acyl-carrier protein] (n-C10:1) | cytosol | - | - | -
3OAS121: 3-oxoacyl-[acyl-carrier-protein] synthase (n-C12:1) | Cis-dec-3-enoyl-[acyl-carrier protein] (n-C10:1) + H+ + Malonyl-[acyl-carrier protein] -> 3-oxo-cis-dodec-5-enoyl-[acyl-carrier protein] + Acyl carrier protein + CO2 | cytosol | 2.3.1.41 | WP_014904487.1 or WP_014904493.1 | -
3OAR121: 3-oxoacyl-[acyl-carrier-protein] reductase (n-C12:1) | 3-oxo-cis-dodec-5-enoyl-[acyl-carrier protein] + H+ + NADPH -> (R)-3-hydroxy-cis-dodec-5-enoyl-[acyl-carrier protein] + NADP+ | cytosol | 1.1.1.100 | WP_014901529.1 or WP_014902788.1 or WP_014904490.1 | -
3HAD121: 3-hydroxyacyl-[acyl-carrier-protein] dehydratase (n-C12:1) | (R)-3-hydroxy-cis-dodec-5-enoyl-[acyl-carrier protein] -> H2O + Trans-3-cis-5-dodecenoyl-[acyl-carrier protein] | cytosol | 4.2.1.61 | WP_014905254.1 | -
EAR121x: Enoyl-[acyl-carrier-protein] reductase (NADH) (n-C12:1) | H+ + NADH + Trans-3-cis-5-dodecenoyl-[acyl-carrier protein] -> Cis-dodec-5-enoyl-[acyl-carrier protein] (n-C12:1) + NAD+ | cytosol | 1.3.1.9 | WP_014904492.1 | -
3OAS141: 3-oxoacyl-[acyl-carrier-protein] synthase (n-C14:1) | Cis-dodec-5-enoyl-[acyl-carrier protein] (n-C12:1) + H+ + Malonyl-[acyl-carrier protein] -> 3-oxo-cis-myristol-7-eoyl-[acyl-carrier protein] + Acyl carrier protein + CO2 | cytosol | 2.3.1.41 | WP_014904487.1 or WP_014904493.1 | -
3OAR141: 3-oxoacyl-[acyl-carrier-protein] reductase (n-C14:1) | 3-oxo-cis-myristol-7-eoyl-[acyl-carrier protein] + H+ + NADPH -> (R)-3-hydroxy-cis-myristol-7-eoyl-[acyl-carrier protein] + NADP+ | cytosol | 1.1.1.100 | WP_014901529.1 or WP_014902788.1 or WP_014904490.1 | -
3HAD141: 3-hydroxyacyl-[acyl-carrier-protein] dehydratase (n-C14:1) | (R)-3-hydroxy-cis-myristol-7-eoyl-[acyl-carrier protein] -> H2O + Trans-3-cis-7-myristoleoyl-[acyl-carrier protein] | cytosol | 4.2.1.61 | WP_014905254.1 | -
EAR141x: Enoyl-[acyl-carrier-protein] reductase (NADH) (n-C14:1) | H+ + NADH + Trans-3-cis-7-myristoleoyl-[acyl-carrier protein] -> NAD+ + Cis-tetradec-7-enoyl-[acyl-carrier protein] (n-C14:1) | cytosol | 1.3.1.9 | WP_014904492.1 | -
ALAALAr: D-alanine-D-alanine ligase (reversible) | 2 D-Alanine + ATP <-> ADP + D-Alanyl-D-alanine + H+ + Phosphate | cytosol | 6.3.2.4 | WP_014903293.1 or WP_014904589.1 | -
UGMDDS: UDP-N-acetylmuramoyl-L-alanyl-D-glutamyl-meso-2,6-diaminopimeloyl-D-alanyl-D-alanine synthetase | D-Alanyl-D-alanine + ATP + UDP-N-acetylmuramoyl-L-alanyl-D-gamma-glutamyl-meso-2,6-diaminopimelate -> ADP + H+ + Phosphate + UDP-N-acetylmuramoyl-L-alanyl-D-glutamyl-meso-2,6-diaminopimeloyl-D-alanyl-D-alanine | cytosol | 6.3.2.10 | WP_014904598.1 | -
PAPPT3: Phospho-N-acetylmuramoyl-pentapeptide-transferase (meso-2,6-diaminopimelate) | Undecaprenyl phosphate + UDP-N-acetylmuramoyl-L-alanyl-D-glutamyl-meso-2,6-diaminopimeloyl-D-alanyl-D-alanine -> Undecaprenyl-diphospho-N-acetylmuramoyl-L-alanyl-D-glutamyl-meso-2,6-diaminopimeloyl-D-alanyl-D-alanine + UMP | cytosol | 2.7.8.13 | WP_014904597.1 | -
UAGPT3: UDP-N-acetylglucosamine-N-acetylmuramyl-(pentapeptide)pyrophosphoryl-undecaprenol N-acetylglucosamine transferase | UDP-N-acetyl-D-glucosamine + Undecaprenyl-diphospho-N-acetylmuramoyl-L-alanyl-D-glutamyl-meso-2,6-diaminopimeloyl-D-alanyl-D-alanine -> H+ + Undecaprenyl-diphospho-N-acetylmuramoyl-(N-acetylglucosamine)-L-ala-D-glu-meso-2,6-diaminopimeloyl-D-ala-D-ala + UDP | cytosol | 2.4.1.227 | WP_014902900.1 or WP_042334762.1 | -
UAAGMDt: PBP substrate translocator | Undecaprenyl-diphospho-N-acetylmuramoyl-(N-acetylglucosamine)-L-ala-D-glu-meso-2,6-diaminopimeloyl-D-ala-D-ala [cytosol] <-> Undecaprenyl-diphospho-N-acetylmuramoyl-(N-acetylglucosamine)-L-ala-D-glu-meso-2,6-diaminopimeloyl-D-ala-D-ala [extracellular space] | several | - | WP_014901108.1 | -
MPTG2ex: Murein polymerizing transglycosylase 2 (three linked units) | Two linked disacharide pentapeptide murein units (uncrosslinked, middle of chain) + Undecaprenyl-diphospho-N-acetylmuramoyl-(N-acetylglucosamine)-L-ala-D-glu-meso-2,6-diaminopimeloyl-D-ala-D-ala -> H+ + Three linked disacharide pentapeptide murein units (uncrosslinked, middle of chain) + Undecaprenyl diphosphate | extracellular space | - | WP_042334439.1 | -
MCTP2Aex: Murein crosslinking transpeptidase 1A:(A2pm->D-ala) (periplasm) | Three linked disacharide pentapeptide murein units (uncrosslinked, middle of chain) -> 2 D-Alanine + Three disacharide linked murein units (pentapeptide crosslinked tetrapeptide (A2pm->D-ala) tetrapeptide corsslinked tetrapeptide (A2pm->D-ala)) (middle of chain) | extracellular space | - | WP_042334439.1 | -
MDDCP2ex: Murein D,D-carboxypeptidase (murein5px4px4p) (periplasm) | H2O + Three disacharide linked murein units (pentapeptide crosslinked tetrapeptide (A2pm->D-ala) tetrapeptide corsslinked tetrapeptide (A2pm->D-ala)) (middle of chain) -> D-Alanine + Three disacharide linked murein units (tetrapeptide crosslinked tetrapeptide (A2pm->D-ala) & tetrapeptide corsslinked tetrapeptide (A2pm->D-ala)) (middle of chain) | extracellular space | 3.4.16.4 | WP_014901996.1 or WP_014902670.1 | -
UDCPDPex: Undecaprenyl-diphosphatase (periplasm) | H2O + Undecaprenyl diphosphate -> H+ + Phosphate + Undecaprenyl phosphate | extracellular space | - | WP_014901623.1 | -
MPTGex: Murein polymerizing transglycosylase | 2 Undecaprenyl-diphospho-N-acetylmuramoyl-(N-acetylglucosamine)-L-ala-D-glu-meso-2,6-diaminopimeloyl-D-ala-D-ala -> 2 H+ + Two linked disacharide pentapeptide murein units (uncrosslinked, middle of chain) + 2 Undecaprenyl diphosphate | extracellular space | - | WP_042334439.1 | -
MCTP1Aex: Murein crosslinking transpeptidase 1A:(A2pm->D-ala) (periplasm) | Two linked disacharide pentapeptide murein units (uncrosslinked, middle of chain) -> D-Alanine + Two disacharide linked murein units, pentapeptide crosslinked tetrapeptide (A2pm->D-ala) (middle of chain) | extracellular space | - | WP_042334439.1 | -
MDDCP1ex: Murein D,D-carboxypeptidase (murein5px4p) (periplasm) | H2O + Two disacharide linked murein units, pentapeptide crosslinked tetrapeptide (A2pm->D-ala) (middle of chain) -> D-Alanine + Two disacharide linked murein units, tetrapeptide corsslinked tetrapeptide (A2pm->D-ala) (middle of chain) | extracellular space | 3.4.16.4 | WP_014901996.1 or WP_014902670.1 | -
MCTP1Bex: Murein crosslinking transpeptidase 1B:(A2pm->A2pm) (periplasm) | Two linked disacharide pentapeptide murein units (uncrosslinked, middle of chain) -> D-Alanyl-D-alanine + Two disacharide linked murein units, pentapeptide corsslinked tripeptide (A2pm->A2pm) (middle of chain) | extracellular space | - | WP_042334439.1 | -
MDDCP3ex: Murein D,D-carboxypeptidase (murein5p5p) (periplasm) | H2O + Two linked disacharide pentapeptide murein units (uncrosslinked, middle of chain) -> D-Alanine + Two linked disacharide pentapeptide and tetrapeptide murein units (uncrosslinked, middle of chain) | extracellular space | 3.4.16.4 | WP_014901996.1 or WP_014902670.1 | -
MDDCP4ex: Murein D,D-carboxypeptidase (murein5p4p) (periplasm) | H2O + Two linked disacharide pentapeptide and tetrapeptide murein units (uncrosslinked, middle of chain) -> D-Alanine + Two linked disacharide tetrapeptide murein units (uncrosslinked, middle of chain) | extracellular space | 3.4.16.4 | WP_014901996.1 or WP_014902670.1 | -
ETHAAL: Ethanolamine ammonia-lyase | Ethanolamine -> Acetaldehyde + Ammonium | cytosol | 4.3.1.7 | (WP_014902635.1 and WP_014902636.1) or (WP_014902635.1 and WP_042334367.1) | -
FACOAE100: Fatty-acid-CoA thioesterase (decanoate) | Decanoyl-CoA (n-C10:0CoA) + H2O -> CoA + Decanoate (n-C10:0) + H+ | cytosol | 3.1.2.2 | - | -
FACOAE80: Fatty-acid-CoA thioesterase (octanoate) | H2O + Octanoyl-CoA (n-C8:0CoA) -> CoA + H+ + Octanoate (n-C8:0) | cytosol | - | - | -
FACOAL120t2pp: Fatty-acid-CoA ligase (dodecanoate transport via vectoral Co-A coupling) | ATP [cytosol] + CoA [cytosol] + Dodecanoate (n-C12:0) [periplasm] + H+ [periplasm] -> AMP [cytosol] + Dodecanoyl-CoA (n-C12:0CoA) [cytosol] + H+ [cytosol] + Diphosphate [cytosol] | several | - | WP_014903231.1 | -
FACOAE120: Fatty-acid-CoA thioesterase (dodecanoate) | Dodecanoyl-CoA (n-C12:0CoA) + H2O -> CoA + Dodecanoate (n-C12:0) + H+ | cytosol | 3.1.2.2 | - | -
FACOAL140t2pp: Fatty-acid-CoA ligase (tetradecanoate transport via vectoral Co-A coupling) | ATP [cytosol] + CoA [cytosol] + H+ [periplasm] + Tetradecanoate (n-C14:0) [periplasm] -> AMP [cytosol] + H+ [cytosol] + Diphosphate [cytosol] + Tetradecanoyl-CoA (n-C14:0CoA) [cytosol] | several | - | WP_014903231.1 | -
FACOAL141t2pp: Fatty-acid-CoA ligase (tetradecenoate transport via vectoral Co-A coupling) | ATP [cytosol] + CoA [cytosol] + H+ [periplasm] + Tetradecenoate (n-C14:1) [periplasm] -> AMP [cytosol] + H+ [cytosol] + Diphosphate [cytosol] + Tetradecenoyl-CoA (n-C14:1CoA) [cytosol] | several | - | WP_014903231.1 | -
FACOAL160t2pp: Fatty-acid-CoA ligase (hexadecanoate transport via vectoral Co-A coupling) | ATP [cytosol] + CoA [cytosol] + H+ [periplasm] + Hexadecanoate (n-C16:0) [periplasm] -> AMP [cytosol] + H+ [cytosol] + Palmitoyl-CoA (n-C16:0CoA) [cytosol] + Diphosphate [cytosol] | several | - | WP_014903231.1 | -
FACOAL161t2pp: Fatty-acid-CoA ligase (hexadecenoate transport via vectoral Co-A coupling) | ATP [cytosol] + CoA [cytosol] + H+ [periplasm] + Hexadecenoate (n-C16:1) [periplasm] -> AMP [cytosol] + H+ [cytosol] + Hexadecenoyl-CoA (n-C16:1CoA) [cytosol] + Diphosphate [cytosol] | several | - | WP_014903231.1 | -
FACOAL180t2pp: Fatty-acid-CoA ligase (octadecanoate transport via vectoral Co-A coupling) | ATP [cytosol] + CoA [cytosol] + H+ [periplasm] + Octadecanoate (n-C18:0) [periplasm] -> AMP [cytosol] + H+ [cytosol] + Diphosphate [cytosol] + Stearoyl-CoA (n-C18:0CoA) [cytosol] | several | - | WP_014903231.1 | -
FACOAL181t2pp: Fatty-acid-CoA ligase (octadecenoate transport via vectoral Co-A coupling) | ATP [cytosol] + CoA [cytosol] + H+ [periplasm] + Octadecenoate (n-C18:1) [periplasm] -> AMP [cytosol] + H+ [cytosol] + Octadecenoyl-CoA (n-C18:1CoA) [cytosol] + Diphosphate [cytosol] | several | - | WP_014903231.1 | -
FACOAL60t2pp: Fatty-acid-CoA ligase (hexanoate transport via vectoral Co-A coupling) | ATP [cytosol] + CoA [cytosol] + H+ [periplasm] + Hexanoate (n-C6:0) [periplasm] -> AMP [cytosol] + H+ [cytosol] + Hexanoyl-CoA (n-C6:0CoA) [cytosol] + Diphosphate [cytosol] | several | - | WP_014903231.1 | -
G1PACT: Glucosamine-1-phosphate N-acetyltransferase | Acetyl-CoA + D-Glucosamine 1-phosphate -> N-Acetyl-D-glucosamine 1-phosphate + CoA + H+ | cytosol | 2.3.1.157 | WP_014901087.1 | -
UAGDP: UDP-N-acetylglucosamine diphosphorylase | N-Acetyl-D-glucosamine 1-phosphate + H+ + UTP -> Diphosphate + UDP-N-acetyl-D-glucosamine | cytosol | 2.7.7.23 | WP_014901087.1 | -
UAGCVT: UDP-N-acetylglucosamine 1-carboxyvinyltransferase | Phosphoenolpyruvate + UDP-N-acetyl-D-glucosamine -> Phosphate + UDP-N-acetyl-3-O-(1-carboxyvinyl)-D-glucosamine | cytosol | 2.5.1.7 | WP_014905262.1 or WP_042334757.1 | -
UAPGR: UDP-N-acetylenolpyruvoylglucosamine reductase | H+ + NADPH + UDP-N-acetyl-3-O-(1-carboxyvinyl)-D-glucosamine -> NADP+ + UDP-N-acetylmuramate | cytosol | 1.3.1.98 | WP_042334759.1 | -
UAMAS: UDP-N-acetylmuramoyl-L-alanine synthetase | L-Alanine + ATP + UDP-N-acetylmuramate -> ADP + H+ + Phosphate + UDP-N-acetylmuramoyl-L-alanine | cytosol | 6.3.2.8 | WP_014901285.1 | -
UAMAGS: UDP-N-acetylmuramoyl-L-alanyl-D-glutamate synthetase | ATP + D-Glutamate + UDP-N-acetylmuramoyl-L-alanine -> ADP + H+ + Phosphate + UDP-N-acetylmuramoyl-L-alanyl-D-glutamate | cytosol | 6.3.2.9 | WP_014904595.1 | -
UAAGDS: UDP-N-acetylmuramoyl-L-alanyl-D-glutamyl-meso-2,6-diaminopimelate synthetase | Meso-2,6-Diaminoheptanedioate + ATP + UDP-N-acetylmuramoyl-L-alanyl-D-glutamate -> ADP + H+ + Phosphate + UDP-N-acetylmuramoyl-L-alanyl-D-gamma-glutamyl-meso-2,6-diaminopimelate | cytosol | 6.3.2.13 | WP_014901575.1 or WP_014904599.1 | -
G1PCTYT: Alpha-D-glucose cytidylyltransferase | CTP + D-Glucose 1-phosphate + H+ <-> Diphosphate + CDP-glucose | cytosol | 2.7.7.33 | - | -
CDPGLC46DH: CDP glucose 4 6 dehydratase | CDP-glucose -> H2O + CDP-4-dehydro-6-deoxy-D-glucose | cytosol | 4.2.1.45 | - | -
CDP4D6DGLCRx: CDP 4 dehydro 6 deoxyglucose reductase | H+ + NADH + CDP-4-dehydro-6-deoxy-D-glucose -> H2O + NAD+ + CDP-4-dehydro-3-6-dideoxy-D-glucose | cytosol | - | - | -
CDPABEQS: CDP abequose synthase | H+ + NADH + CDP-4-dehydro-3-6-dideoxy-D-glucose -> NAD+ + CDP-abequose | cytosol | - | - | -
UDCPAT: Abequosyl transferase | CDP-abequose + Undecaprenyl diphosphate galactose-rhamnose-mannose -> CDP + H+ + Undecaprenyl diphosphate galactose-rhamnose-mannose-abequose | cytosol | - | - | -
OACT: O-antigen Acetyl-Transferase | Acetyl-CoA + Undecaprenyl diphosphate galactose-rhamnose-mannose-abequose -> CoA + Undecaprenyl diphosphate galactose-rhamnose-mannose-abequose-acetyl | cytosol | - | - | -
G1PTT: Glucose-1-phosphate thymidylyltransferase | DTTP + D-Glucose 1-phosphate + H+ -> DTDPglucose + Diphosphate | cytosol | 2.7.7.24 | WP_014904842.1 or WP_014904903.1 | -
TDPGDH: DTDPglucose 4,6-dehydratase | DTDPglucose -> DTDP-4-dehydro-6-deoxy-D-glucose + H2O | cytosol | 4.2.1.46 | WP_014901315.1 or WP_014904841.1 or WP_014904902.1 | -
TDPDRE: DTDP-4-dehydrorhamnose 3,5-epimerase | DTDP-4-dehydro-6-deoxy-D-glucose -> DTDP-4-dehydro-6-deoxy-L-mannose | cytosol | 5.1.3.13 | WP_014904900.1 | -
TDPDRR: DTDP-4-dehydrorhamnose reductase | DTDP-4-dehydro-6-deoxy-L-mannose + H+ + NADPH -> DTDP-L-rhamnose + NADP+ | cytosol | 1.1.1.133 | WP_014904901.1 | -
UDCPRT: Rhamnosyl transferase | DTDP-L-rhamnose + Undecaprenyl diphosphate galactose -> DTDP + H+ + Undecaprenyl diphosphate galactose-rhamnose | cytosol | - | - | -
UDCPMT: Mannosyl transferase | GDP-D-mannose + Undecaprenyl diphosphate galactose-rhamnose -> GDP + H+ + Undecaprenyl diphosphate galactose-rhamnose-mannose | cytosol | - | - | -
GALUi: UTP-glucose-1-phosphate uridylyltransferase (irreversible) | D-Glucose 1-phosphate + H+ + UTP -> Diphosphate + UDPglucose | cytosol | 2.7.7.9 | WP_042334853.1 | -
UDPGD: UDPglucose 6-dehydrogenase | H2O + 2 NAD+ + UDPglucose -> 3 H+ + 2 NADH + UDP-D-glucuronate | cytosol | 1.1.1.22 | WP_014905057.1 | -
GF6PTA: Glutamine-fructose-6-phosphate transaminase | D-Fructose 6-phosphate + L-Glutamine -> D-Glucosamine 6-phosphate + L-Glutamate | cytosol | 2.6.1.16 | WP_014901346.1 | -
PGAMT: Phosphoglucosamine mutase | D-Glucosamine 1-phosphate <-> D-Glucosamine 6-phosphate | cytosol | 5.4.2.10 | WP_014901345.1 | -
GLUR: Glutamate racemase | D-Glutamate <-> L-Glutamate | cytosol | 5.1.1.3 | WP_014904992.1 | -
MDDCP5ex: Murein D,D-carboxypeptidase (murein5p3p) (periplasm) | H2O + Two linked disacharide pentapeptide and tripeptide murein units (uncrosslinked, middle of chain) -> D-Alanine + Two linked disacharide tetrapeptide and tripeptide murein units (uncrosslinked, middle of chain) | extracellular space | 3.4.16.4 | WP_014901996.1 or WP_014902670.1 | -
UDCPDP: Undecaprenyl-diphosphatase | H2O + Undecaprenyl diphosphate -> H+ + Phosphate + Undecaprenyl phosphate | cytosol | - | WP_014901623.1 | -
UDCPGT: Undecaprenol-phosphate galactosephosphotransferase | 2 H+ + Undecaprenyl phosphate + UDPgalactose -> UMP + Undecaprenyl diphosphate galactose | cytosol | - | - | -

Genes: WP_014905254.1, WP_014901529.1, WP_014902788.1, WP_014904490.1, WP_014904487.1, WP_014904493.1, WP_014903231.1, WP_014903293.1, WP_014904589.1, WP_014904492.1, WP_014902635.1, WP_014902636.1, WP_042334367.1, WP_014901087.1, WP_014904842.1, WP_014904903.1, WP_042334853.1, WP_014901346.1, WP_014904992.1, WP_042334439.1, WP_014901996.1, WP_014902670.1, WP_014904597.1, WP_014901345.1, WP_014904900.1, WP_014904901.1, WP_014901315.1, WP_014904841.1, WP_014904902.1, WP_014901575.1, WP_014904599.1, WP_014901108.1, WP_014905262.1, WP_042334757.1, WP_014902900.1, WP_042334762.1, WP_014904595.1, WP_014901285.1, WP_042334759.1, WP_014901623.1, WP_014905057.1, WP_014904598.1